Tetrahydrofolylpolyglutamate biosynthesis in Williopsis jadinii

Class: Cofactor biosynthesis. Proteins placed by automatic annotation (unreviewed entries).

Member: tetrahydrofolate synthase (EC 6.3.2.17). Genes: CYBJADRAFT_167324 (A0A1E4S355)
  (6S)-5,6,7,8-tetrahydrofolyl-(gamma-L-Glu)(n) + L-glutamate + ATP = (6S)-5,6,7,8-tetrahydrofolyl-(gamma-L-Glu)(n+1) + ADP + phosphate + H(+) [RHEA:10580]
Member: dihydrofolate synthase (EC 6.3.2.12). Genes: CYBJADRAFT_167912 (A0A0H5C892)
  7,8-dihydropteroate + L-glutamate + ATP = 7,8-dihydrofolate + ADP + phosphate + H(+) [RHEA:23584]
